Urate degradation in Novosphingobium flavum

Class: Purine metabolism. Proteins placed by automatic annotation (unreviewed entries).

Sub-pathway: (S)-allantoin from urate
Step 3 of 3: 2-oxo-4-hydroxy-4-carboxy-5-ureidoimidazoline decarboxylase (EC 4.1.1.97). Genes: uraD (H7F51_06935, A0A7X1KLF4)
  5-hydroxy-2-oxo-4-ureido-2,5-dihydro-1H-imidazole-5-carboxylate + H(+) = (S)-allantoin + CO2 [RHEA:26301]
